Thiamine metabolism - Caldicellulosiruptor naganoensis
KEGG pathway cnag00730
Organism: Caldicellulosiruptor naganoensis (Prokaryotes > Bacteria > other Bacillota > Caldicellulosiruptor)
The steps and any description are KEGG's general ones. This genome's genes are matched to them by orthology.
Only part of this genome's gene assignments is listed here.
Class: Metabolism > Metabolism of cofactors and vitamins

Thiamine biosynthesis, prokaryotes, AIR (+ DXP/tyrosine) => TMP/TPP (module M00127, partly present)
1) Sulfur-carrier protein => Adenylyl-[sulfur-carrier protein]. Sulfur-carrier protein + ATP <=> Adenylyl-[sulfur-carrier protein] + Diphosphate (R07459, EC 2.7.7.73). Catalysed by sulfur carrier protein ThiS adenylyltransferase: thiF (OTJ99_002245).
2) Adenylyl-[sulfur-carrier protein] => Thiocarboxy-[sulfur-carrier protein]. [Enzyme]-S-sulfanylcysteine + Adenylyl-[sulfur-carrier protein] + Reduced acceptor <=> AMP + Thiocarboxy-[sulfur-carrier protein] + [Enzyme]-cysteine + Acceptor (R07461, EC 2.8.1.4). Catalysed by tRNA uracil 4-sulfurtransferase: thiI (OTJ99_001545).
3) New starting compound: L-Tyrosine => Iminoglycine. L-Tyrosine + S-Adenosyl-L-methionine + Reduced acceptor <=> Iminoglycine + 4-Cresol + 5'-Deoxyadenosine + L-Methionine + Acceptor (R10246, EC 4.1.99.19). Catalysed by 2-iminoacetate synthase: hydG (OTJ99_000195), thiH (OTJ99_002246).
4) 1-Deoxy-D-xylulose 5-phosphate + Iminoglycine + Thiocarboxy-[sulfur-carrier protein] => 2-[(2R,5Z)-2-Carboxy-4-methylthiazol-5(2H)-ylidene]ethyl phosphate. 1-Deoxy-D-xylulose 5-phosphate + Iminoglycine + Thiocarboxy-[sulfur-carrier protein] <=> 2-[(2R,5Z)-2-Carboxy-4-methylthiazol-5(2H)-ylidene]ethyl phosphate + Sulfur-carrier protein + 2 H2O (R10247, EC 2.8.1.10). Catalysed by thiazole synthase: OTJ99_002247.
5) 2-[(2R,5Z)-2-Carboxy-4-methylthiazol-5(2H)-ylidene]ethyl phosphate => 2-(2-Carboxy-4-methylthiazol-5-yl)ethyl phosphate. Reaction R09977.
6) New starting compound: Aminoimidazole ribotide => 4-Amino-2-methyl-5-(phosphooxymethyl)pyrimidine. Aminoimidazole ribotide + S-Adenosyl-L-methionine <=> 4-Amino-2-methyl-5-(phosphooxymethyl)pyrimidine + 5'-Deoxyadenosine + L-Methionine + Formate + CO (R03472, EC 4.1.99.17). Catalysed by phosphomethylpyrimidine synthase: thiC (OTJ99_002243).
7) 4-Amino-2-methyl-5-(phosphooxymethyl)pyrimidine => 4-Amino-5-hydroxymethyl-2-methylpyrimidine diphosphate. ATP + 4-Amino-2-methyl-5-(phosphooxymethyl)pyrimidine <=> ADP + 4-Amino-5-hydroxymethyl-2-methylpyrimidine diphosphate (R04509, EC 2.7.4.7). Catalysed by hydroxymethylpyrimidine/phosphomethylpyrimidine kinase: thiD (OTJ99_002242).
8) 4-Amino-5-hydroxymethyl-2-methylpyrimidine diphosphate + 2-(2-Carboxy-4-methylthiazol-5-yl)ethyl phosphate => Thiamin monophosphate. 4-Amino-5-hydroxymethyl-2-methylpyrimidine diphosphate + 2-(2-Carboxy-4-methylthiazol-5-yl)ethyl phosphate <=> Thiamin monophosphate + Diphosphate + CO2 (R10712, EC 2.5.1.3). Catalysed by thiamine-phosphate pyrophosphorylase: thiE (OTJ99_002244).
9) Thiamin monophosphate => Thiamin diphosphate. Reaction R00617.

Thiamine salvage pathway, HMP/HET => TMP (module M00899, partly present)
1) 5-(2-Hydroxyethyl)-4-methylthiazole => 4-Methyl-5-(2-phosphooxyethyl)thiazole. Reaction R04448.
2) New starting compound: 4-Amino-5-hydroxymethyl-2-methylpyrimidine => 4-Amino-2-methyl-5-(phosphooxymethyl)pyrimidine. ATP + 4-Amino-5-hydroxymethyl-2-methylpyrimidine <=> ADP + 4-Amino-2-methyl-5-(phosphooxymethyl)pyrimidine (R03471, EC 2.7.1.49). Catalysed by hydroxymethylpyrimidine/phosphomethylpyrimidine kinase: thiD.
3) 4-Amino-2-methyl-5-(phosphooxymethyl)pyrimidine => 4-Amino-5-hydroxymethyl-2-methylpyrimidine diphosphate. Reaction R04509 (thiD), as in step 7 of module M00127.
4) 4-Amino-5-hydroxymethyl-2-methylpyrimidine diphosphate + 4-Methyl-5-(2-phosphooxyethyl)thiazole => Thiamin monophosphate. 4-Amino-5-hydroxymethyl-2-methylpyrimidine diphosphate + 4-Methyl-5-(2-phosphooxyethyl)thiazole <=> Diphosphate + Thiamin monophosphate (R03223, EC 2.5.1.3). Catalysed by thiamine-phosphate pyrophosphorylase: thiE.

Further reactions
Thiamin monophosphate => Thiamine. Thiamin monophosphate + H2O <=> Thiamine + Orthophosphate (R02135, EC 3.1.3.1, 3.1.3.100). Catalysed by alkaline phosphatase: OTJ99_002464; ribosome biogenesis GTPase / thiamine phosphate phosphatase: rsgA (OTJ99_001187).
Thiamine => Thiamin diphosphate. ATP + Thiamine <=> AMP + Thiamin diphosphate (R00619, EC 2.7.6.2). Catalysed by thiamine pyrophosphokinase: OTJ99_000905.
Thiamin diphosphate => Thiamin monophosphate. Thiamin diphosphate + H2O <=> Thiamin monophosphate + Orthophosphate (R00615, EC 3.6.1.-). Catalysed by ribosome biogenesis GTPase / thiamine phosphate phosphatase: rsgA.
Thiamin diphosphate => Thiamin triphosphate. Thiamin diphosphate + ADP <=> Thiamin triphosphate + AMP (R11319, EC 2.7.4.3). Catalysed by adenylate kinase: OTJ99_000990.
D-Glyceraldehyde 3-phosphate + Pyruvate => 1-Deoxy-D-xylulose 5-phosphate. Pyruvate + D-Glyceraldehyde 3-phosphate <=> 1-Deoxy-D-xylulose 5-phosphate + CO2 (R05636, EC 2.2.1.7). Catalysed by 1-deoxy-D-xylulose-5-phosphate synthase: dxs (OTJ99_001444).
[Enzyme]-cysteine + L-Cysteine => [Enzyme]-S-sulfanylcysteine. [Enzyme]-cysteine + L-Cysteine <=> [Enzyme]-S-sulfanylcysteine + L-Alanine (R07460, EC 2.8.1.7). Catalysed by cysteine desulfurase: nifS (OTJ99_001014), OTJ99_001546.
